Chloroalkane and chloroalkene degradation - Pectobacterium aquaticum
KEGG pathway paqu00625
Organism: Pectobacterium aquaticum (Prokaryotes > Bacteria > Enterobacteria > Pectobacterium)
Projected from a reference pathway through KEGG orthologs, so not all of it need apply to this organism.
Class: Metabolism > Xenobiotics biodegradation and metabolism

## Reactions
  Chloroacetic acid => Glycolate. Chloroacetic acid + H2O <=> Glycolate + Hydrochloric acid (R05287, EC 3.8.1.2). Catalysed by 2-haloacid dehalogenase: DMB82_0017940.
  trans-3-Chloro-2-propene-1-ol => trans-3-Chloroallyl aldehyde. trans-3-Chloro-2-propene-1-ol + NAD+ <=> trans-3-Chloroallyl aldehyde + NADH + H+ (R05233, EC 1.1.1.1). Catalysed by S-(hydroxymethyl)glutathione dehydrogenase / alcohol dehydrogenase: DMB82_0008625; acetaldehyde dehydrogenase / alcohol dehydrogenase: adhE (DMB82_0011080).
  cis-3-Chloro-2-propene-1-ol => cis-3-Chloroallyl aldehyde. cis-3-Chloro-2-propene-1-ol + NAD+ <=> cis-3-Chloroallyl aldehyde + NADH + H+ (R05234, EC 1.1.1.1). Catalysed by S-(hydroxymethyl)glutathione dehydrogenase / alcohol dehydrogenase: DMB82_0008625; acetaldehyde dehydrogenase / alcohol dehydrogenase: adhE.
